EMBL GEMs Arenibacter latericius DSM 15913: Pyrimidine metabolism
Organism: Arenibacter latericius DSM 15913
4 reactions and 3 genes.
The model file names no subsystems; reactions are grouped by the subsystem or pathway that their identifiers have in BiGG, VMH, KEGG or MetaCyc, so a group may be only a fragment of its pathway.

- DCMP + H+ + H2O ⇌ DUMP + Ammonium in the cytosol. DCMP deaminase (EC 3.5.4.12), encoded by WP_026809367.1.
- Cytidine + ITP → CMP + H+ + IDP in the cytosol. ITP:cytidine 5'-phosphotransferase (EC 2.7.1.48), encoded by WP_026809005.1.
- H+ + IDP + Phosphoenolpyruvate → ITP + Pyruvate in the cytosol. Pyruvate kinase(5) (EC 2.7.1.40), encoded by WP_026808588.1.
- ITP + Uridine → H+ + IDP + UMP in the cytosol. Uridine kinase (ITP:Uridine) (EC 2.7.1.48), encoded by WP_026809005.1.